Lipoprotein biosynthesis (N-acyl transfer) in Kiloniella spongiae

Class: Protein modification. Proteins placed by automatic annotation (unreviewed entries).

Member: apolipoprotein N-acyltransferase (EC 2.3.1.269). Genes: lnt (WH96_11015, A0A0H2MFI2)
  N-terminal S-1,2-diacyl-sn-glyceryl-L-cysteinyl-[lipoprotein] + a glycerophospholipid = N-acyl-S-1,2-diacyl-sn-glyceryl-L-cysteinyl-[lipoprotein] + a 2-acyl-sn-glycero-3-phospholipid + H(+) [RHEA:48228]
